Pathway: Fatty acid elongation - Phytophthora infestans
KEGG pathway pif00062
Organism: Phytophthora infestans (Eukaryotes > Protists > Stramenopiles > Oomycetes)
Genes are placed on KEGG's reference pathway by orthology. The organism may not use every step.
Class: Metabolism > Lipid metabolism

Fatty acid elongation in mitochondria (module M00085, complete in this genome):
1) Acyl-CoA + Acetyl-CoA => 3-Oxoacyl-CoA. Acyl-CoA + Acetyl-CoA <=> CoA + 3-Oxoacyl-CoA (R00391, EC 2.3.1.16). Catalysed by acetyl-CoA acyltransferase 2: PITG_07197; acetyl-CoA acyltransferase: PITG_01208.
2) 3-Oxoacyl-CoA <=> (3S)-3-Hydroxyacyl-CoA. (3S)-3-Hydroxyacyl-CoA + NAD+ <=> 3-Oxoacyl-CoA + NADH + H+ (R01778, EC 1.1.1.211, 1.1.1.35). Catalysed by 3-hydroxyacyl-CoA dehydrogenase: PITG_08061; enoyl-CoA hydratase / long-chain 3-hydroxyacyl-CoA dehydrogenase: PITG_06693.
3) (3S)-3-Hydroxyacyl-CoA <=> trans-2,3-Dehydroacyl-CoA. (3S)-3-Hydroxyacyl-CoA <=> trans-2,3-Dehydroacyl-CoA + H2O (R02685, EC 4.2.1.17). Catalysed by enoyl-CoA hydratase: PITG_17406; enoyl-CoA hydratase / long-chain 3-hydroxyacyl-CoA dehydrogenase: PITG_06693.
4) trans-2,3-Dehydroacyl-CoA => Acyl-CoA. Acyl-CoA + NADP+ <=> trans-2,3-Dehydroacyl-CoA + NADPH + H+ (R07162, EC 1.3.1.38). Catalysed by mitochondrial enoyl-[acyl-carrier protein] reductase / trans-2-enoyl-CoA reductase: PITG_15045.
5) From the substrate of step 1: Butanoyl-CoA + Acetyl-CoA => 3-Oxohexanoyl-CoA. Acetyl-CoA + Butanoyl-CoA <=> CoA + 3-Oxohexanoyl-CoA (R01177, EC 2.3.1.16). Catalysed by acetyl-CoA acyltransferase 2: PITG_07197; acetyl-CoA acyltransferase: PITG_01208.
6) 3-Oxohexanoyl-CoA <=> (S)-Hydroxyhexanoyl-CoA. (S)-Hydroxyhexanoyl-CoA + NAD+ <=> 3-Oxohexanoyl-CoA + NADH + H+ (R04748, EC 1.1.1.211, 1.1.1.35). Catalysed by 3-hydroxyacyl-CoA dehydrogenase: PITG_08061; enoyl-CoA hydratase / long-chain 3-hydroxyacyl-CoA dehydrogenase: PITG_06693.
7) (S)-Hydroxyhexanoyl-CoA <=> trans-Hex-2-enoyl-CoA. (S)-Hydroxyhexanoyl-CoA <=> trans-Hex-2-enoyl-CoA + H2O (R04749, EC 4.2.1.17). Catalysed by enoyl-CoA hydratase: PITG_17406; enoyl-CoA hydratase / long-chain 3-hydroxyacyl-CoA dehydrogenase: PITG_06693.
8) trans-Hex-2-enoyl-CoA => Hexanoyl-CoA. trans-Hex-2-enoyl-CoA + NADPH + H+ <=> Hexanoyl-CoA + NADP+ (R06985, EC 1.3.1.38). Catalysed by mitochondrial enoyl-[acyl-carrier protein] reductase / trans-2-enoyl-CoA reductase: PITG_15045.
9) Hexanoyl-CoA + Acetyl-CoA => 3-Oxooctanoyl-CoA. Hexanoyl-CoA + Acetyl-CoA <=> CoA + 3-Oxooctanoyl-CoA (R04747, EC 2.3.1.16). Catalysed by acetyl-CoA acyltransferase 2: PITG_07197; acetyl-CoA acyltransferase: PITG_01208.
10) 3-Oxooctanoyl-CoA <=> (S)-3-Hydroxyoctanoyl-CoA. (S)-3-Hydroxyoctanoyl-CoA + NAD+ <=> 3-Oxooctanoyl-CoA + NADH + H+ (R04745, EC 1.1.1.211, 1.1.1.35). Catalysed by 3-hydroxyacyl-CoA dehydrogenase: PITG_08061; enoyl-CoA hydratase / long-chain 3-hydroxyacyl-CoA dehydrogenase: PITG_06693.
11) (S)-3-Hydroxyoctanoyl-CoA <=> trans-Oct-2-enoyl-CoA. (S)-3-Hydroxyoctanoyl-CoA <=> trans-Oct-2-enoyl-CoA + H2O (R04746, EC 4.2.1.17). Catalysed by enoyl-CoA hydratase: PITG_17406; enoyl-CoA hydratase / long-chain 3-hydroxyacyl-CoA dehydrogenase: PITG_06693.
12) trans-Oct-2-enoyl-CoA => Octanoyl-CoA. Octanoyl-CoA + NADP+ <=> trans-Oct-2-enoyl-CoA + NADPH + H+ (R03776, EC 1.3.1.38). Catalysed by mitochondrial enoyl-[acyl-carrier protein] reductase / trans-2-enoyl-CoA reductase: PITG_15045.
13) Octanoyl-CoA + Acetyl-CoA => 3-Oxodecanoyl-CoA. Octanoyl-CoA + Acetyl-CoA <=> CoA + 3-Oxodecanoyl-CoA (R03778, EC 2.3.1.16). Catalysed by acetyl-CoA acyltransferase 2: PITG_07197; acetyl-CoA acyltransferase: PITG_01208.
14) 3-Oxodecanoyl-CoA <=> (S)-Hydroxydecanoyl-CoA. (S)-Hydroxydecanoyl-CoA + NAD+ <=> 3-Oxodecanoyl-CoA + NADH + H+ (R04743, EC 1.1.1.211, 1.1.1.35). Catalysed by 3-hydroxyacyl-CoA dehydrogenase: PITG_08061; enoyl-CoA hydratase / long-chain 3-hydroxyacyl-CoA dehydrogenase: PITG_06693.
15) (S)-Hydroxydecanoyl-CoA <=> trans-Dec-2-enoyl-CoA. (S)-Hydroxydecanoyl-CoA <=> trans-Dec-2-enoyl-CoA + H2O (R04744, EC 4.2.1.17). Catalysed by enoyl-CoA hydratase: PITG_17406; enoyl-CoA hydratase / long-chain 3-hydroxyacyl-CoA dehydrogenase: PITG_06693.
16) trans-Dec-2-enoyl-CoA => Decanoyl-CoA. Decanoyl-CoA + NADP+ <=> trans-Dec-2-enoyl-CoA + NADPH + H+ (R04753, EC 1.3.1.38). Catalysed by mitochondrial enoyl-[acyl-carrier protein] reductase / trans-2-enoyl-CoA reductase: PITG_15045.
17) Decanoyl-CoA + Acetyl-CoA => 3-Oxododecanoyl-CoA. Decanoyl-CoA + Acetyl-CoA <=> CoA + 3-Oxododecanoyl-CoA (R04742, EC 2.3.1.16). Catalysed by acetyl-CoA acyltransferase 2: PITG_07197; acetyl-CoA acyltransferase: PITG_01208.
18) 3-Oxododecanoyl-CoA <=> (S)-3-Hydroxydodecanoyl-CoA. (S)-3-Hydroxydodecanoyl-CoA + NAD+ <=> 3-Oxododecanoyl-CoA + NADH + H+ (R04741, EC 1.1.1.211, 1.1.1.35). Catalysed by 3-hydroxyacyl-CoA dehydrogenase: PITG_08061; enoyl-CoA hydratase / long-chain 3-hydroxyacyl-CoA dehydrogenase: PITG_06693.
19) (S)-3-Hydroxydodecanoyl-CoA <=> 2-trans-Dodecenoyl-CoA. (S)-3-Hydroxydodecanoyl-CoA <=> 2-trans-Dodecenoyl-CoA + H2O (R04170, EC 4.2.1.17). Catalysed by enoyl-CoA hydratase: PITG_17406; enoyl-CoA hydratase / long-chain 3-hydroxyacyl-CoA dehydrogenase: PITG_06693.
20) 2-trans-Dodecenoyl-CoA => Lauroyl-CoA. Lauroyl-CoA + NADP+ <=> 2-trans-Dodecenoyl-CoA + NADPH + H+ (R03856, EC 1.3.1.38). Catalysed by mitochondrial enoyl-[acyl-carrier protein] reductase / trans-2-enoyl-CoA reductase: PITG_15045.
21) Lauroyl-CoA + Acetyl-CoA => 3-Oxotetradecanoyl-CoA. Lauroyl-CoA + Acetyl-CoA <=> CoA + 3-Oxotetradecanoyl-CoA (R03858, EC 2.3.1.16). Catalysed by acetyl-CoA acyltransferase 2: PITG_07197; acetyl-CoA acyltransferase: PITG_01208.
22) 3-Oxotetradecanoyl-CoA <=> (S)-3-Hydroxytetradecanoyl-CoA. (S)-3-Hydroxytetradecanoyl-CoA + NAD+ <=> 3-Oxotetradecanoyl-CoA + NADH (R04739, EC 1.1.1.211, 1.1.1.35). Catalysed by 3-hydroxyacyl-CoA dehydrogenase: PITG_08061; enoyl-CoA hydratase / long-chain 3-hydroxyacyl-CoA dehydrogenase: PITG_06693.
23) (S)-3-Hydroxytetradecanoyl-CoA <=> trans-Tetradec-2-enoyl-CoA. (S)-3-Hydroxytetradecanoyl-CoA <=> trans-Tetradec-2-enoyl-CoA + H2O (R04740, EC 4.2.1.17). Catalysed by enoyl-CoA hydratase: PITG_17406; enoyl-CoA hydratase / long-chain 3-hydroxyacyl-CoA dehydrogenase: PITG_06693.
24) trans-Tetradec-2-enoyl-CoA => Tetradecanoyl-CoA. Tetradecanoyl-CoA + NADP+ <=> trans-Tetradec-2-enoyl-CoA + NADPH + H+ (R03989, EC 1.3.1.38). Catalysed by mitochondrial enoyl-[acyl-carrier protein] reductase / trans-2-enoyl-CoA reductase: PITG_15045.
25) Tetradecanoyl-CoA + Acetyl-CoA => 3-Oxopalmitoyl-CoA. Tetradecanoyl-CoA + Acetyl-CoA <=> CoA + 3-Oxopalmitoyl-CoA (R03991, EC 2.3.1.16). Catalysed by acetyl-CoA acyltransferase 2: PITG_07197; acetyl-CoA acyltransferase: PITG_01208.
26) 3-Oxopalmitoyl-CoA <=> (S)-3-Hydroxyhexadecanoyl-CoA. (S)-3-Hydroxyhexadecanoyl-CoA + NAD+ <=> 3-Oxopalmitoyl-CoA + NADH + H+ (R04737, EC 1.1.1.211, 1.1.1.35). Catalysed by 3-hydroxyacyl-CoA dehydrogenase: PITG_08061; enoyl-CoA hydratase / long-chain 3-hydroxyacyl-CoA dehydrogenase: PITG_06693.
27) (S)-3-Hydroxyhexadecanoyl-CoA <=> trans-Hexadec-2-enoyl-CoA. (S)-3-Hydroxyhexadecanoyl-CoA <=> trans-Hexadec-2-enoyl-CoA + H2O (R04738, EC 4.2.1.17). Catalysed by enoyl-CoA hydratase: PITG_17406; enoyl-CoA hydratase / long-chain 3-hydroxyacyl-CoA dehydrogenase: PITG_06693.
28) trans-Hexadec-2-enoyl-CoA => Palmitoyl-CoA. Palmitoyl-CoA + NADP+ <=> trans-Hexadec-2-enoyl-CoA + NADPH + H+ (R01278, EC 1.3.1.38). Catalysed by mitochondrial enoyl-[acyl-carrier protein] reductase / trans-2-enoyl-CoA reductase: PITG_15045.

Further reactions:
- Palmitoyl-CoA => Hexadecanoic acid. Palmitoyl-CoA + H2O <=> CoA + Hexadecanoic acid (R01274, EC 3.1.2.22). Catalysed by palmitoyl-protein thioesterase: PITG_01572, PITG_01695, PITG_04057, PITG_05400, PITG_05401, PITG_07029, PITG_17948.
- Malonyl-CoA + Very-long-chain acyl-CoA => Very-long-chain 3-oxoacyl-CoA. Very-long-chain acyl-CoA + Malonyl-CoA <=> Very-long-chain 3-oxoacyl-CoA + CO2 + CoA (R10825, EC 2.3.1.199). Catalysed by elongation of very long chain fatty acids protein 6: PITG_01411; elongation of very long chain fatty acids protein 4: PITG_13178, PITG_16760, PITG_16761.
- Very-long-chain 3-oxoacyl-CoA => Very-long-chain (3R)-3-hydroxyacyl-CoA. Very-long-chain (3R)-3-hydroxyacyl-CoA + NADP+ <=> Very-long-chain 3-oxoacyl-CoA + NADPH + H+ (R10826, EC 1.1.1.330). Catalysed by 17beta-estradiol 17-dehydrogenase / very-long-chain 3-oxoacyl-CoA reductase: PITG_00127.
- Very-long-chain (3R)-3-hydroxyacyl-CoA => Very-long-chain trans-2,3-dehydroacyl-CoA. Very-long-chain (3R)-3-hydroxyacyl-CoA <=> Very-long-chain trans-2,3-dehydroacyl-CoA + H2O (R10827, EC 4.2.1.134). Catalysed by very-long-chain (3R)-3-hydroxyacyl-CoA dehydratase: PITG_14831.
- Very-long-chain trans-2,3-dehydroacyl-CoA => Long-chain acyl-CoA. Very-long-chain acyl-CoA + NADP+ <=> Very-long-chain trans-2,3-dehydroacyl-CoA + NADPH + H+ (R10828, EC 1.3.1.93). Catalysed by very-long-chain enoyl-CoA reductase: PITG_04333.

Compounds on the reference map, across all species:
Acetyl-CoA; Acyl-CoA; Malonyl-CoA; Butanoyl-CoA; Palmitoyl-CoA; Fatty acid; Hexadecanoic acid; 3-Oxoacyl-CoA; 2,3-Dehydroacyl-CoA; Long-chain fatty acid; (3S)-3-Hydroxyacyl-CoA; trans-2,3-Dehydroacyl-CoA; Lauroyl-CoA; Octanoyl-CoA; Tetradecanoyl-CoA; Long-chain acyl-CoA; 2-trans-Dodecenoyl-CoA; (S)-3-Hydroxyhexadecanoyl-CoA; 3-Oxopalmitoyl-CoA; (S)-3-Hydroxytetradecanoyl-CoA; 3-Oxotetradecanoyl-CoA; (S)-3-Hydroxydodecanoyl-CoA; 3-Oxododecanoyl-CoA; (S)-Hydroxydecanoyl-CoA; 3-Oxodecanoyl-CoA; (S)-3-Hydroxyoctanoyl-CoA; 3-Oxooctanoyl-CoA; (S)-Hydroxyhexanoyl-CoA; 3-Oxohexanoyl-CoA; Hexanoyl-CoA; trans-Hex-2-enoyl-CoA; trans-Hexadec-2-enoyl-CoA; trans-Tetradec-2-enoyl-CoA; Decanoyl-CoA; trans-Dec-2-enoyl-CoA; trans-Oct-2-enoyl-CoA; Very-long-chain acyl-CoA; Very-long-chain 3-oxoacyl-CoA; Very-long-chain (3R)-3-hydroxyacyl-CoA; Very-long-chain trans-2,3-dehydroacyl-CoA

Modules complete in this genome:
- Fatty acid elongation in endoplasmic reticulum (M00415)
- Fatty acid elongation in mitochondria (M00085)

Related pathways:
- Fatty acid degradation
